MapMan bin: Protein biosynthesis > mRNA quality control > NMD Nonsense-Mediated Decay > eRF1-eRF3 aberrant mRNA detection complex > component eRF1
Species: Glycine max
Database: MapMan bin assignment (PLAZA 5.0)
Identifier: 17.3.2.1.1
Parent bin: Protein biosynthesis > mRNA quality control > NMD Nonsense-Mediated Decay > eRF1-eRF3 aberrant mRNA detection complex

Genes assigned to this bin (5):
- Glyma.09G166000
- LOC100775731 (eukaryotic peptide chain release factor subunit 1-3)
- LOC100786788 (eukaryotic peptide chain release factor subunit 1-3)
- LOC100813343 (eukaryotic peptide chain release factor subunit 1-3)
- LOC106796341 (eukaryotic peptide chain release factor subunit 1-3)
